Folate biosynthesis in Leptolyngbya boryana IAM M-101

Genome GCF_002142475.1 (Cyanobacteriota); 6 of 9 orthologous groups present.

- FolE, GTP cyclohydrolase I (COG0302; EC 3.5.4.16): LBWT_RS07165 (WP_017289939.1, 225 aa), LBWT_RS07295 (WP_017289912.1, 218 aa)
- FolB, Dihydroneopterin aldolase (COG1539; EC 4.1.2.25): LBWT_RS26735 (WP_017285816.1, 120 aa)
- FolK, 7,8-dihydro-6-hydroxymethylpterin-pyrophosphokinase (COG0801; EC 2.7.6.3): LBWT_RS08690 (WP_017289618.1, 156 aa)
- FolP, Dihydropteroate synthase (COG0294; EC 2.5.1.15): LBWT_RS18860 (WP_017287562.1, 276 aa), LBWT_RS24025 (WP_017286370.1, 127 aa)
- FolC, Folylpolyglutamate synthase/Dihydrofolate synthase (COG0285; EC 6.3.2.12;EC 6.3.2.17): LBWT_RS03300 (WP_017290726.1, 414 aa)
- FolA, Dihydrofolate reductase (COG0262; EC 1.5.1.3): LBWT_RS04515 (WP_017290477.1, 160 aa), LBWT_RS28465 (WP_017291500.1, 190 aa)
Not found in this genome: FolE2 (COG1469), NIF3 (COG0327), PhoA (COG1785)
